Organism: Glycomyces albidus. Proteins placed by automatic annotation (unreviewed entries).

Sub-pathway: 5-phospho-alpha-D-ribose 1-diphosphate from D-ribose 5-phosphate (route I)
Step 1 of 1: ribose-phosphate diphosphokinase (EC 2.7.6.1). Genes: prs (GFD30_05100, A0A6L5G5P5)
  D-ribose 5-phosphate + ATP = 5-phospho-alpha-D-ribose 1-diphosphate + AMP + H(+) [RHEA:15609]

Pathway: 5-phospho-alpha-D-ribose 1-diphosphate biosynthesis (metabolic intermediate biosynthesis) in Glycomyces albidus.
